Arginine biosynthesis - Alcanivorax sp. ALC70
KEGG pathway alca00220
Organism: Alcanivorax sp. ALC70 (Prokaryotes > Bacteria > other Gammaproteobacteria > Alcanivorax)
Derived from the reference map by orthology, which does not show that the pathway is active here.
Class: Metabolism > Amino acid metabolism

Ornithine biosynthesis, glutamate => ornithine (module M00028, complete in this genome)
Step 1: L-Glutamate => N-Acetyl-L-glutamate. Acetyl-CoA + L-Glutamate <=> CoA + N-Acetyl-L-glutamate (R00259, EC 2.3.1.1). Catalysed by glutamate N-acetyltransferase / amino-acid N-acetyltransferase: argJ (ASALC70_01134); amino-acid N-acetyltransferase: argA (ASALC70_02797).
Step 2: N-Acetyl-L-glutamate => N-Acetyl-L-glutamate 5-phosphate. ATP + N-Acetyl-L-glutamate <=> ADP + N-Acetyl-L-glutamate 5-phosphate (R02649, EC 2.7.2.8). Catalysed by acetylglutamate kinase: argB (ASALC70_02183).
Step 3: N-Acetyl-L-glutamate 5-phosphate => N-Acetyl-L-glutamate 5-semialdehyde. N-Acetyl-L-glutamate 5-semialdehyde + Orthophosphate + NADP+ <=> N-Acetyl-L-glutamate 5-phosphate + NADPH + H+ (R03443, EC 1.2.1.38). Catalysed by N-acetyl-gamma-glutamyl-phosphate reductase: argC_2 (ASALC70_00721).
Step 4: N-Acetyl-L-glutamate 5-semialdehyde => N-Acetylornithine. N-Acetylornithine + 2-Oxoglutarate <=> N-Acetyl-L-glutamate 5-semialdehyde + L-Glutamate (R02283, EC 2.6.1.11). Catalysed by acetylornithine/N-succinyldiaminopimelate aminotransferase: argD (ASALC70_00901).
Step 5: N-Acetylornithine <=> L-Ornithine. N-Acetylornithine + L-Glutamate <=> L-Ornithine + N-Acetyl-L-glutamate (R02282, EC 2.3.1.35). Catalysed by glutamate N-acetyltransferase / amino-acid N-acetyltransferase: argJ.

Arginine biosynthesis, ornithine => arginine (module M00844, complete in this genome)
Step 1: Carbamoyl phosphate + L-Ornithine => L-Citrulline. Carbamoyl phosphate + L-Ornithine <=> Orthophosphate + L-Citrulline (R01398, EC 2.1.3.3). Catalysed by ornithine carbamoyltransferase: argF (ASALC70_00902).
Step 2: L-Citrulline + L-Aspartate => N-(L-Arginino)succinate. ATP + L-Citrulline + L-Aspartate <=> AMP + Diphosphate + N-(L-Arginino)succinate (R01954, EC 6.3.4.5). Catalysed by argininosuccinate synthase: argG (ASALC70_00894).
Step 3: N-(L-Arginino)succinate => L-Arginine + Fumarate. N-(L-Arginino)succinate <=> Fumarate + L-Arginine (R01086, EC 4.3.2.1). Catalysed by argininosuccinate lyase: argH (ASALC70_02780).

Ornithine-ammonia cycle (module M00978, partly present)
Step 1: Ammonia => L-Glutamine. ATP + L-Glutamate + Ammonia <=> ADP + Orthophosphate + L-Glutamine (R00253, EC 6.3.1.2). Catalysed by glutamine synthetase: glnA (ASALC70_01738), ASALC70_01800.
Step 2: L-Glutamine => Carbamoyl phosphate. 2 ATP + L-Glutamine + HCO3- + H2O <=> 2 ADP + Orthophosphate + L-Glutamate + Carbamoyl phosphate (R00575, EC 6.3.5.5). Catalysed by carbamoyl-phosphate synthase large subunit: carB (ASALC70_01589); carbamoyl-phosphate synthase small subunit: carA (ASALC70_01590).
Step 3: Carbamoyl phosphate => L-Citrulline. Reaction R01398 (argF), as in step 1 of module M00844.
Step 4: L-Citrulline => N-(L-Arginino)succinate. Reaction R01954 (argG), as in step 2 of module M00844.
Step 5: N-(L-Arginino)succinate => L-Arginine. Reaction R01086 (argH), as in step 3 of module M00844.
Step 6: L-Arginine => CO2 + Ammonia. Reaction R13308. No gene is listed for this step.

Further reactions
- L-Glutamate <=> Ammonia. L-Glutamate + NADP+ + H2O <=> 2-Oxoglutarate + Ammonia + NADPH + H+ (R00248, EC 1.4.1.4). Catalysed by glutamate dehydrogenase (NADP+): gdhA (ASALC70_02397), gdh (ASALC70_03170).
- L-Glutamine => Ammonia. L-Glutamine + H2O <=> L-Glutamate + Ammonia (R00256, EC 6.3.5.5). Catalysed by carbamoyl-phosphate synthase large subunit: carB; carbamoyl-phosphate synthase small subunit: carA.
- Urea <=> Urea-1-carboxylate. ATP + Urea + HCO3- <=> ADP + Orthophosphate + Urea-1-carboxylate (R00774, EC 6.3.4.6). Catalysed by urea/guanidine carboxylase: accA1_1 (ASALC70_01824), accA1_2 (ASALC70_03441).
- Urea-1-carboxylate => CO2. Urea-1-carboxylate + H2O <=> 2 CO2 + 2 Ammonia (R00005, EC 3.5.1.54). Catalysed by allophanate hydrolase: atzF (ASALC70_01823).
- 2-Oxoglutarate => L-Glutamate. L-Alanine + 2-Oxoglutarate <=> Pyruvate + L-Glutamate (R00258, EC 2.6.1.2). Catalysed by alanine-synthesizing transaminase: alaA (ASALC70_04193).
- 2-Oxoglutarate => L-Glutamate. L-Aspartate + 2-Oxoglutarate <=> Oxaloacetate + L-Glutamate (R00355, EC 2.6.1.1). Catalysed by aspartate aminotransferase: ASALC70_00656, ASALC70_02503.

Compounds on the reference map, across all species
CO2; Ammonia; L-Glutamate; 2-Oxoglutarate; L-Aspartate; L-Arginine; L-Glutamine; L-Ornithine; Urea; Fumarate; Carbamoyl phosphate; HCO3-; L-Citrulline; N-Acetylornithine; N-Acetyl-L-glutamate; Urea-1-carboxylate; N-Acetyl-L-glutamate 5-semialdehyde; N-(L-Arginino)succinate; N-Acetyl-L-glutamate 5-phosphate; N-Acetyl-L-citrulline; LysW-L-glutamate; LysW-L-glutamyl 5-phosphate; LysW-L-glutamate 5-semialdehyde; LysW-L-ornithine

Modules complete in this genome
- Ornithine biosynthesis, glutamate => ornithine (M00028)
- Arginine biosynthesis, ornithine => arginine (M00844)

Related pathways
- Citrate cycle (TCA cycle); Pyrimidine metabolism; Alanine, aspartate and glutamate metabolism; Arginine and proline metabolism; D-Amino acid metabolism; Nitrogen metabolism
